RIPK1-mediated regulated necrosis

Organism: Xenopus tropicalis
Source: Reactome R-XTR-5213460; GO: necroptotic process (GO:0070266)

Inferred computationally, by protein orthology, from the curated human pathway; names of forms and residue numbers follow that pathway's proteins.

PMID: 11101870, 19524513, 32234780, 31553902, 22265413, 27999433, 34750357, 24059293, 24452471, 22421439, 24012422, 34999730, 10521396, 24098568, 23612963, 19524512, 10969767, 29681455, 22123964, 18408713, 32561735, 17644308, 24557836, 28666573, 31712266, 19498109, 24507727, 16408008, 24703947, 32561730, 29445128, 21737330, 23410748, 30509860, 12181749, 24773756

Part of: Regulated Necrosis
Sub-pathways:
- Regulation of necroptotic cell death

Genes (sub-pathways included) (4): birc2, cdc37, hsp90aa1.2, mlkl